MapMan bin: Redox homeostasis > glutathione-based redox regulation > glutathione S-transferase activities > class theta glutathione S-transferase
Species: Helianthus annuus
Database: MapMan bin assignment (PLAZA 5.0)
Identifier: 10.3.3.2
Parent bin: Redox homeostasis > glutathione-based redox regulation > glutathione S-transferase activities

Genes assigned to this bin (12):
HanXRQChr04g0109901, HanXRQChr07g0187011, HanXRQChr07g0187171, HanXRQChr13g0393131, HanXRQChr13g0393151, HanXRQChr13g0393161, HanXRQChr13g0393271, HanXRQChr13g0394191, HanXRQChr13g0394201, HanXRQChr13g0394211, HanXRQChr13g0394221, HanXRQChr13g0394871
